Carbohydrate metabolism > sorbitol metabolism > aldose 6-phosphate reductase
Selaginella moellendorffii, MapMan bin assignment (PLAZA 5.0)

Identifier: 3.5.1
Parent bin: Carbohydrate metabolism > sorbitol metabolism

Genes assigned to this bin (1):
- SMO117G0129
